Target: RAB6A
Organism: Homo sapiens
Evidence: text mining, prediction, high-throughput screens or automatic expansion of pathway diagrams; not curated as such by hand
Identifier: P20340
Protein name: Ras-related protein Rab-6A

Text-mined or predicted regulation:
1. Transcription factors without a cited paper, each regulates transcription of RAB6A: CEBPA, CTCF, E2F4, EGR1, ETS1, FOS, FOXA1, GATA3, HNF4A, SOX2, SPI1, TFAP2C [PAZAR, DoRothEA confidence D]; YY1 [ENCODE-proximal]; ZNF592 [ReMap, DoRothEA confidence D]